Organism: Neisseria weixii. Proteins placed by automatic annotation (unreviewed entries).

Member: phosphogluconate dehydratase (EC 4.2.1.12). Genes: edd (EGK74_05140, A0A3N4N100)
  6-phospho-D-gluconate = 2-dehydro-3-deoxy-6-phospho-D-gluconate + H2O [RHEA:17277]

Pathway: Entner-Doudoroff pathway (carbohydrate metabolism) in Neisseria weixii.
